Urea cycle in Bradyrhizobium nanningense

Class: Nitrogen metabolism. Proteins placed by automatic annotation (unreviewed entries).

Sub-pathway: L-ornithine and urea from L-arginine
Step 1 of 1: arginase (EC 3.5.3.1). Genes: XH99_21130 (A0A4Q0S336)
  L-arginine + H2O = urea + L-ornithine [RHEA:20569]
